A KEGG organism pathway
Organism: Corynebacterium glutamicum ATCC 13032 (Bielefeld) (Prokaryotes > Bacteria > Actinomycetota > Corynebacterium)
Genes are placed on KEGG's reference pathway by orthology. The organism may not use every step.

[Reactions]
- 3-Hydroxyanthranilate => Cinnavalininate. 2 3-Hydroxyanthranilate + 4 Oxygen <=> Cinnavalininate + 2 Superoxide + 2 Hydrogen peroxide + 2 H+ (R02670, EC 1.11.1.6). Catalysed by catalase: katA (cg0310).
- Indole-3-acetaldehyde => Indole-3-acetate. Indole-3-acetaldehyde + NAD+ + H2O <=> Indole-3-acetate + NADH + H+ (R02678, EC 1.2.1.3). Catalysed by aldehyde dehydrogenase (NAD+): xylC (cg2953), betB (cg0637).
- 2-Oxoadipate => Glutaryl-CoA. 2-Oxoadipate + CoA + NAD+ <=> Glutaryl-CoA + CO2 + NADH + H+ (R01933, EC 1.2.1.-). Catalysed by dihydrolipoyl dehydrogenase: lpd (cg0441).
- Glutaryl-CoA => Crotonoyl-CoA. Glutaryl-CoA + Electron-transferring flavoprotein <=> Crotonoyl-CoA + Reduced electron-transferring flavoprotein + CO2 (R02488, EC 1.3.8.6). Catalysed by glutaryl-CoA dehydrogenase: fadE (cg0346).
- Acetoacetyl-CoA => Acetyl-CoA. 2 Acetyl-CoA <=> CoA + Acetoacetyl-CoA (R00238, EC 2.3.1.9). Catalysed by acetyl-CoA C-acetyltransferase: pcaF (cg2625).
- 5-Hydroxyindoleacetaldehyde => 5-Hydroxyindoleacetate. 5-Hydroxyindoleacetaldehyde + NAD+ + H2O <=> 5-Hydroxyindoleacetate + H+ + NADH (R04903, EC 1.2.1.3). Catalysed by aldehyde dehydrogenase (NAD+): xylC, betB.

Name of this pathway: Tryptophan metabolism - Corynebacterium glutamicum ATCC 13032 (Bielefeld)
KEGG pathway cgb00380
Class: Metabolism > Amino acid metabolism
